Organism: Carboxydothermus islandicus. Proteins placed by automatic annotation (unreviewed entries).

Member: glycine hydroxymethyltransferase (EC 2.1.2.1). Genes: glyA (ciss_01150, A0A1L8CZ16)
  (6R)-5,10-methylene-5,6,7,8-tetrahydrofolate + glycine + H2O = (6S)-5,6,7,8-tetrahydrofolate + L-serine [RHEA:15481]
Member: methylenetetrahydrofolate reductase (NADH) (EC 1.5.1.54); methylenetetrahydrofolate reductase [NAD(P)H] (EC 1.5.1.20). Genes: ciss_06390 (A0A1L8D0I6)
  (6S)-5-methyl-5,6,7,8-tetrahydrofolate + NAD(+) = (6R)-5,10-methylene-5,6,7,8-tetrahydrofolate + NADH + H(+) [RHEA:19821]
Member: formate--tetrahydrofolate ligase (EC 6.3.4.3). Genes: fhs (ciss_19750, A0A1L8D4D8)
  (6S)-5,6,7,8-tetrahydrofolate + formate + ATP = (6R)-10-formyltetrahydrofolate + ADP + phosphate [RHEA:20221]
Member: methenyltetrahydrofolate cyclohydrolase (EC 3.5.4.9); methylenetetrahydrofolate dehydrogenase (NADP(+)) (EC 1.5.1.5). Genes: folD (ciss_13480, A0A1L8D2J6)
  (6R)-5,10-methenyltetrahydrofolate + H2O = (6R)-10-formyltetrahydrofolate + H(+) [RHEA:23700]
  (6R)-5,10-methylene-5,6,7,8-tetrahydrofolate + NADP(+) = (6R)-5,10-methenyltetrahydrofolate + NADPH [RHEA:22812]

Pathway: tetrahydrofolate interconversion (one-carbon metabolism) in Carboxydothermus islandicus.
